Organism: Brassica oleracea
Source: PlantRegMap (part 2 of 2)

Genes with the motif in their promoter, continued:
LOC106307940, LOC106316790, LOC106324895, LOC106312217, LOC106320519, LOC106298864, LOC106337370, LOC106340908, LOC106296130, LOC106343328, LOC106315686, LOC106312657, LOC106331981, LOC106305904, LOC106332064, LOC106315935, LOC106339562, LOC106341014, LOC106292554, LOC106307730, LOC106310581, LOC106327821, LOC106317164, LOC106340361, LOC106319057,
LOC106331987, LOC106340815, LOC106308858, LOC106312319, LOC106297094, LOC106324766, LOC106309962, LOC106342559, LOC106325405, LOC106326436, LOC106321689, LOC106311090, LOC106323484, LOC106341925, LOC106329302, LOC106293191, LOC106304692, LOC106326878, LOC106331962, LOC106309735, LOC106309370, LOC106299519, LOC106319231, LOC106323487, LOC106342756,
LOC106298579, LOC106329574, LOC106332747, LOC106335996, LOC106325409, LOC106333700, LOC106338799, LOC106334985, LOC106336206, LOC106325258, LOC106304934, LOC106330186, LOC106337425, LOC106298934, LOC106299345, LOC106342959, LOC106326782, LOC106331080, LOC106297584, LOC106341557, LOC106318629, LOC106315422, LOC106321672, LOC106327152, LOC106312447,
LOC106300160, LOC106339289, LOC106319873, LOC106336507, LOC106292983, LOC106335514, LOC106296145, LOC106340197, LOC106342285, LOC106305053, LOC106301232, LOC106335140, LOC106325006, LOC106318928, LOC106331976, LOC106341348, LOC106343675, LOC106341287, LOC106324465, LOC106343361, LOC106311572, LOC106336587, LOC106334282, LOC106301663, LOC106292615,
LOC106295781, LOC106326982, LOC106318399, LOC106311721, LOC106344290, LOC106305487, LOC106294742, LOC106292789, LOC106332025, LOC106319923, LOC106310038, LOC106302292, LOC106292199, LOC106341726, LOC106296514, LOC106299315, LOC106341941, LOC106314219, LOC106343430, LOC106338361, LOC106330542, LOC106292855, LOC106327018, LOC106340211, LOC106296741,
LOC106315119, LOC106340505, LOC106310770, LOC106333995, LOC106319488, LOC106304528, LOC106302656, LOC106310700, LOC106294779, LOC106327135, LOC106293021, LOC106317356, LOC106332294, LOC106302072, LOC106329276, LOC106332247, LOC106330670, LOC106336218, LOC106316541, LOC106309572, LOC106318429, LOC106318531, LOC106327563, LOC106296407, LOC106320893,
LOC106333261, LOC106324822, LOC106317834, LOC106318005, LOC106292570, LOC106310040, LOC106330236, LOC106319067, LOC106301744, LOC106303307, LOC106321477, LOC106325760, LOC106321627, LOC106332362, LOC106309119, LOC106323113, LOC106331487, LOC106303112, LOC106343431, LOC106328479, LOC106342005, LOC106328366, LOC106330961, LOC106344176, LOC106306257,
LOC106314878, LOC106336452, LOC106332463, LOC106292723, LOC106300337, LOC106336661, LOC106309934, LOC106296824, LOC106314480, LOC106345115, LOC106339870, LOC106343058, LOC106302698, LOC106295433, LOC106298206, LOC106327646, LOC106308046, LOC106336544, LOC106306162, LOC106331614, LOC106328422, LOC106312725, LOC106320871, LOC106324554, LOC106337040,
LOC106313030, LOC106307741, LOC106331059, LOC106335338, LOC106324379, LOC106303750, LOC106330270, LOC106306535, LOC106306914, LOC106321644, LOC106309811, LOC106305198, LOC106292739, LOC106325200, LOC106332218, LOC106310465, LOC106342672, LOC106319014, LOC106310096, LOC106323751, LOC106328679, LOC106315992, LOC106343813, LOC106321631, LOC106325573,
LOC106293132, LOC106319605, LOC106318526, LOC106324819, LOC106306185, LOC106333294, LOC106309907, LOC106344620, LOC106324633, LOC106325056, LOC106331724, LOC106312262, LOC106324233, LOC106338706, LOC106308315, LOC106297060, LOC106332331, LOC106315349, LOC106332267, LOC106294680, LOC106318568, LOC106319387, LOC106342288, LOC106334384, LOC106328588,
LOC106300010, LOC106299158, LOC106315777, LOC106317201, LOC106305427, LOC106337227, LOC106306261, LOC106331236, LOC106319471, LOC106294044, LOC106341732, LOC106339498, LOC106313303, LOC106324614, LOC106340360, LOC106292737, LOC106313559, LOC106339420, LOC106340493, LOC106321836, LOC106307983, LOC106322162, LOC106337422, LOC106309783, LOC106338667,
LOC106301607, LOC106301485, LOC106293094, LOC106310209, LOC106323338, LOC106340332, LOC106312630, LOC106312252, LOC106292645, LOC106344942, LOC106294203, LOC106306218, LOC106328436, LOC106302907, LOC106316763, LOC106292819, LOC106307423, LOC106342309, LOC106320707, LOC106336004, LOC106315464, LOC106312648, LOC106328389, LOC106326078, LOC106312360,
LOC106320728, LOC106317462, LOC106300635, LOC106340491, LOC106304258, LOC106319897, LOC106292729, LOC106292773, LOC106316498, LOC106296299, LOC106303709, LOC106337846, LOC106324625, LOC106323921, LOC106308608, LOC106308795, LOC106317701, LOC106302991, LOC106342358, LOC106313487, LOC106312186, LOC106316991, LOC106312114, LOC106295684, LOC106341833,
LOC106334536, LOC106325865, LOC106300182, LOC106295092, LOC106333003, LOC106321721, LOC106302016, LOC106303822, LOC106311001, LOC106319558, LOC106342426, LOC106298976, LOC106324078, LOC106312276, LOC106316484, LOC106302117, LOC106318275, LOC106295101, LOC106300595, LOC106314429, LOC106310551, LOC106295172, LOC106313125, LOC106339024, LOC106318048,
LOC106337553, LOC106307461, LOC106322472, LOC106340839, LOC106308276, LOC106322008, LOC106337286, LOC106326813, LOC106344822, LOC106326339, LOC106306015, LOC106334987, LOC106326661, LOC106307355, LOC106307649, LOC106325431, LOC106334678, LOC106339471, LOC106297667, LOC106318799, LOC106318029, LOC106330894, LOC106323809, LOC106330703, LOC106336293,
LOC106292693, LOC106313004, LOC106301078, LOC106303270, LOC106296453, LOC106317013, LOC106311146, LOC106333566, LOC106329080, LOC106341944, LOC106313758, LOC106323043, LOC106296804, LOC106310963, LOC106294117, LOC106327996, LOC106295791, LOC106335304, LOC106325131, LOC106306563, LOC106300956, LOC106300516, LOC106336457, TRNAE-CUC, LOC106341462,
LOC106312207, LOC106338421, LOC106314003, LOC106301217, LOC106341844, LOC106309221, LOC106303867, LOC106292929, LOC106296015, LOC106340215, LOC106292698, LOC106322855, LOC106326927, LOC106311144, LOC106327193, LOC106305626, LOC106330192, LOC106338272, LOC106327505, LOC106309628, LOC106294768, LOC106311767, LOC106326210, LOC106342642, LOC106335796,
LOC106317359, LOC106336816, LOC106306790, LOC106327550, TRNAA-CGC, LOC106317910, LOC106300591, LOC106303850, LOC106309866, LOC106312055, LOC106292197, LOC106319346, LOC106320411, LOC106335216, LOC106300211, LOC106333065, LOC106342891, LOC106325066, LOC106324884, LOC106324598, LOC106292482, LOC106316702, LOC106312757, LOC106300244, LOC106308172,
LOC106329159, LOC106306931, LOC106293899, LOC106338220, LOC106309363, LOC106321172, LOC106298480, LOC106321171, LOC106327480, LOC106292804, LOC106336061, LOC106317259, LOC106332432, LOC106343662, LOC106302578, LOC106335308, LOC106329366, LOC106325708, LOC106344523, LOC106299947, LOC106312469, LOC106343282, LOC106316739, LOC106331813, LOC106306732,
LOC106327705, LOC106296853, LOC106317517, LOC106307619, LOC106315198, LOC106315654, LOC106325957, LOC106319019, LOC106340651, LOC106338345, LOC106311886, LOC106332627, LOC106342740, LOC106340620, LOC106343256, LOC106307165, LOC106337527, LOC106301940, LOC106305912, LOC106341401, LOC106344920, LOC106329885, LOC106296040, LOC106322670, LOC106301518,
LOC106319051, LOC106300992, LOC106301236, LOC106303355, LOC106335521, LOC106343918, LOC106319139, LOC106297728, LOC106322521, LOC106304197, LOC106302080, LOC106341730, LOC106321998, LOC106341112, LOC106300315, LOC106303192, LOC106303122, LOC106295179, LOC106332925, LOC106299702, LOC106343867, LOC106295552, LOC106321301, LOC106295301, LOC106306615,
LOC106305890, LOC106294918, LOC106339996, LOC106316478, LOC106299106, LOC106336838, LOC106301843, LOC106332744, LOC106337149, LOC106295666, LOC106329358, LOC106331022, LOC106313614, LOC106330161, LOC106298597, LOC106310709, LOC106339677, LOC106329411, LOC106317198, LOC106313757, LOC106334081, LOC106300185, LOC106341988, LOC106316495, LOC106330118,
LOC106310913, LOC106336302, LOC106296200, LOC106324612, LOC106336796, LOC106293617, LOC106319444, LOC106344507, LOC106321163, LOC106339495, LOC106295910, TRNAS-AGA, LOC106309894, LOC106336411, LOC106309188, LOC106305330, LOC106342655, LOC106296952, LOC106324590, LOC106332564, LOC106303175, LOC106340062, LOC106318946, LOC106294533, LOC106342281,
LOC106333812, LOC106311077, LOC106316355, LOC106324589, LOC106300846, LOC106340025, LOC106342680, LOC106342912, LOC106301650, LOC106296988, LOC106296388, LOC106331034, LOC106296411, LOC106318530, LOC106342199, LOC106325098, LOC106294800, LOC106307358, LOC106312256, LOC106316476, LOC106328907, LOC106309050, LOC106300089, LOC106338515, LOC106329049,
LOC106324928, LOC106343164, LOC106316596, LOC106314484, LOC106319459, LOC106307901, LOC106308152, LOC106309917, LOC106303733, LOC106301204, LOC106311944, LOC106338966, LOC106297131, LOC106320521, LOC106309317, LOC106333607, LOC106342266, LOC106295661, LOC106341091, LOC106305769, LOC106309630, LOC106319706, LOC106315538, LOC106295548, LOC106327927,
LOC106327731, LOC106307884, LOC106311603, LOC106293538, LOC106339832, LOC106326825, LOC106311568, LOC106331829, LOC106292653, LOC106337695, LOC106298955, LOC106306782, LOC106306427, LOC106323403, LOC106343862, LOC106305530, LOC106296493, LOC106341667, LOC106327745, LOC106292702, LOC106296519, LOC106316846, LOC106344787, LOC106336028, LOC106337027,
LOC106313448, LOC106297818, LOC106334938, LOC106314398, LOC106296706, LOC106326906, LOC106322655, LOC106336275, LOC106334064, LOC106335679, LOC106314503, LOC106342976, LOC106332295, LOC106311912, LOC106295890, LOC106295489, LOC106298540, LOC106304870, LOC106310703, LOC106317211, LOC106329418, LOC106305833, LOC106339942, LOC106323068, LOC106334964,
LOC106293452, LOC106344524, LOC106339162, LOC106313176, LOC106318497, LOC106323183, LOC106323080, LOC106324492, LOC106324245, LOC106338704, LOC106316511, LOC106293699, LOC106337655, LOC106313011, LOC106343400, LOC106299682, LOC106342958, LOC106319861, LOC106322565, LOC106338648, LOC106326960, LOC106294676, LOC106338033, LOC106328001, LOC106335857,
LOC106343391, LOC106301496, LOC106336551, LOC106340413, LOC106343356, LOC106339492, LOC106302412, LOC106294936, LOC106327201, LOC106325270, LOC106318145, LOC106293126, LOC106334804, LOC106325543, LOC106305926, LOC106324831, LOC106331279, LOC106294956, LOC106332951, LOC106319093, LOC106305382, LOC106310908, LOC106317009, LOC106335255, LOC106310594,
LOC106323529, LOC106296510, LOC106339570, LOC106299031, LOC106293169, LOC106334786, TRNAK-UUU, LOC106324436, LOC106324407, LOC106312468, LOC106301046, LOC106295312, LOC106318882, LOC106307197, LOC106331174, LOC106343488, LOC106313954, LOC106293019, LOC106312743, LOC106312920, LOC106330834, LOC106321439, LOC106315469, LOC106300799, LOC106303253,
LOC106304900, LOC106328738, LOC106318428, LOC106312165, LOC106312010, LOC106312964, LOC106342323, LOC106297175, LOC106315438, LOC106292785, LOC106325000, LOC106326008, LOC106318330, LOC106342032, LOC106293055, LOC106305452, LOC106293235, LOC106330846, LOC106338127, LOC106318013, LOC106343706, LOC106323440, LOC106294196, LOC106292581, LOC106320585,
LOC106312656, LOC106344491, LOC106331944, LOC106309563, LOC106317245, LOC106295374, LOC106341380, LOC106307570, LOC106294542, LOC106309018, LOC106298937, LOC106300805, LOC106310683, LOC106334145, LOC106295366, LOC106300913, LOC106331715, LOC106306605, LOC106343920, LOC106337508, LOC106325952, LOC106336164, LOC106332669, LOC106334728, LOC106306452,
LOC106316199, LOC106316655, LOC106293549, LOC106303480, LOC106297083, LOC106304980, LOC106299681, LOC106341929, LOC106340416, LOC106304676, LOC106339685, LOC106318833, LOC106325055, LOC106321592, LOC106318886, LOC106333775, LOC106322570, LOC106304031, LOC106305155, LOC106329851, LOC106344982, LOC106315275, LOC106296985, LOC106342704, LOC106319934,
LOC106312971, LOC106334057, LOC106327706, LOC106305260, LOC106312053, LOC106296931, LOC106343504, LOC106328049, LOC106296825, LOC106339855, LOC106339130, LOC106304329, LOC106325941, LOC106318637, LOC106324010, LOC106300887, LOC106312821, LOC106293428, LOC106321186, LOC106292711, LOC106299574, LOC106305747, LOC106293188, LOC106329439, LOC106294213,
LOC106296248, LOC106304686, LOC106300672, LOC106294947, LOC106310549, LOC106320765, LOC106305436, LOC106320712, LOC106323610, LOC106313540, LOC106317388, LOC106306748, LOC106308570, LOC106341805, LOC106341986, LOC106325561, LOC106295805, LOC106311962, LOC106344958, LOC106297836, LOC106341039, LOC106335064, LOC106309716, LOC106320873, LOC106302304,
LOC106316243, LOC106319003, LOC106336059, LOC106303770, LOC106328936, LOC106319130, LOC106334708, LOC106328261, LOC106340271, LOC106337431, LOC106304734, LOC106314111, LOC106307242, LOC106341447, LOC106313495, LOC106316723, LOC106318712, LOC106310139, LOC106305860, LOC106336856, LOC106300246, LOC106334115, LOC106344229, LOC106317028, LOC106313940,
LOC106299821, LOC106301888, LOC106327805, LOC106297180, LOC106337701, LOC106334043, LOC106292576, LOC106334567, LOC106296781, LOC106311267, LOC106331579, LOC106315749, LOC106336421, LOC106328052, LOC106322998, TRNAD-GUC, LOC106299986, LOC106298768, LOC106321035, LOC106315610, LOC106344637, LOC106305646, LOC106329057, LOC106338296, LOC106334769,
LOC106328075, LOC106324681, LOC106303429, LOC106327792, LOC106331510, LOC106333795, LOC106310199, LOC106329102, LOC106309915, LOC106295015, LOC106344005, LOC106313880, LOC106308691, LOC106307919, LOC106304721, LOC106301100, LOC106296431, LOC106338875, LOC106295413, LOC106313746, LOC106293462, LOC106305620, LOC106340377, LOC106311534, LOC106293543,
LOC106313879, LOC106315944, LOC106307873, LOC106342780, LOC106293964, LOC106330893, LOC106328808, LOC106301281, LOC106299738, LOC106306574, LOC106341982, LOC106309635, LOC106320745, LOC106315663, LOC106323912, LOC106333971, LOC106307565, LOC106315771, LOC106337543, LOC106313791, LOC106327673, LOC106295722, LOC106341713, LOC106326092, LOC106328821,
LOC106307298, LOC106305728, LOC106329595, LOC106293559, LOC106341323, LOC106310133, LOC106314444, LOC106307120, LOC106343964, LOC106308343, LOC106294234, LOC106324251, LOC106292718, LOC106312758, LOC106294529, LOC106316614, LOC106339071, LOC106309942, LOC106319408, LOC106301008, LOC106331484, LOC106308015, LOC106306953, LOC106312236, LOC106294386,
LOC106314281, LOC106338002, LOC106302246, LOC106332117, LOC106318004, LOC106341137, LOC106310080, LOC106336943, LOC106321460, LOC106313810, LOC106309988, LOC106305247, LOC106313420, LOC106317731, LOC106313661, LOC106327986, LOC106341381, LOC106333493, LOC106328437, LOC106307748, LOC106302941, LOC106333503, LOC106335891, LOC106324616, LOC106336315,
LOC106308422, LOC106337568, LOC106342258, LOC106340116, LOC106296075, LOC106317177, LOC106331065, LOC106299445, LOC106303593, LOC106323145, LOC106331905, LOC106295376, LOC106336923, LOC106341823, LOC106335806, LOC106326174, LOC106317238, LOC106319450, LOC106293330, LOC106300836, LOC106313644, LOC106329875, TRNAP-UGG, LOC106340195, LOC106340065,
LOC106305854, LOC106310218, LOC106325010, LOC106307043, LOC106339840, LOC106305765, LOC106327272, LOC106299267, LOC106308308, LOC106298842, LOC106332056, LOC106295326, LOC106301027, LOC106336314, LOC106341947, LOC106342071, LOC106298370, LOC106305347, LOC106325049, LOC106300469, LOC106300402, LOC106303191, LOC106338880, LOC106336313, LOC106325813,
LOC106304861, LOC106332533, TRNAF-GAA, LOC106328654, LOC106300458, LOC106297101, LOC106314377, LOC106342749, LOC106319941, LOC106327994, TRNAM-CAU, LOC106311688, LOC106332965, LOC106324647, LOC106341928, LOC106310518, LOC106328926, LOC106305177, LOC106294247, LOC106335567, LOC106343096, LOC106315482, LOC106330012, LOC106339394, LOC106306532,
LOC106320125, LOC106303814, LOC106305842, LOC106307380, LOC106299167, LOC106311037, LOC106296393, LOC106297197, LOC106342758, LOC106306460, LOC106316144, LOC106321295, LOC106334950, LOC106334197, LOC106336019, LOC106318280, LOC106332915, LOC106314848, LOC106315732, LOC106312362, LOC106323434, LOC106326772, LOC106339736, LOC106337172, LOC106293258,
LOC106327477, LOC106310413, LOC106314083, LOC106333376, LOC106343063, LOC106294595, LOC106319487, LOC106311932, LOC106344633, LOC106294050, LOC106327757, LOC106316451, LOC106311616, LOC106322618, LOC106309717, LOC106335412, LOC106309248, LOC106306205, LOC106309025, LOC106312263, LOC106296686, LOC106325311, LOC106342024, LOC106318564, LOC106315494,
LOC106327726, LOC106325043, LOC106332208, LOC106309651, LOC106305566, LOC106312455, LOC106300035, LOC106313560, LOC106316291, LOC106328779, LOC106317130, LOC106344573, LOC106340486, LOC106304846, LOC106294988, LOC106306081, LOC106316488, LOC106327902, LOC106342732, LOC106311814, LOC106307888, LOC106327296, LOC106314000, LOC106336463, LOC106326637,
LOC106323955, LOC106327634, LOC106322991, LOC106316075, LOC106294057, LOC106308724, LOC106300300, LOC106299251, LOC106328387, TRNAV-AAC, LOC106299194, LOC106307861, LOC106329656, LOC106293143, LOC106328283, LOC106329422, LOC106295117

Regulon: LOC106301585 targets
